Glycolysis / Gluconeogenesis in Granulibacter bethesdensis CGDNIH1
Subsystem of EMBL GEMs Granulibacter bethesdensis CGDNIH1, a genome-scale metabolic model of Granulibacter bethesdensis CGDNIH1. It holds 17 reactions and 22 genes.
The model file names no subsystems; reactions are grouped by the subsystem or pathway that their identifiers have in BiGG, VMH, KEGG or MetaCyc, so a group may be only a fragment of its pathway.

- Ethanol + Nicotinamide adenine dinucleotide phosphate <-> Acetaldehyde + H+ + Nicotinamide adenine dinucleotide phosphate - reduced in the cytosol. Alcohol dehydrogenase (ethanol, NADP) (EC 1.1.1.1, 1.1.1.184, 1.1.1.2), encoded by WP_011633046.1.
- D-Glycerate 2-phosphate <-> H2O + Phosphoenolpyruvate in the cytosol. Enolase (EC 4.2.1.11), encoded by eno [WP_011631888_1].
- ADP + H+ + Phosphoenolpyruvate -> ATP + Pyruvate in the cytosol. Pyruvate kinase (EC 2.7.1.40), encoded by WP_025285926.1 or WP_043453171.1.
- Coenzyme A + Pyruvate + 2 Oxidized ferredoxin -> Acetyl-CoA + CO2 + H+ + 2 Reduced ferredoxin in the cytosol. Pyruvate-ferredoxin oxidoreductase (EC 1.2.7.1, 1.2.7.11), no gene assigned.
- D-Fructose 1,6-bisphosphate <-> Dihydroxyacetone phosphate + Glyceraldehyde 3-phosphate in the cytosol. Fructose-bisphosphate aldolase (EC 4.1.2.13), encoded by GbCGDNIH7_RS05625 [WP_025320722_1].
- Dihydroxyacetone phosphate <-> Glyceraldehyde 3-phosphate in the cytosol. Triose-phosphate isomerase (EC 5.3.1.1), encoded by GbCGDNIH7_RS01645 [WP_011631020_1] or WP_011631533.1.
- Glyceraldehyde 3-phosphate + Nicotinamide adenine dinucleotide + Phosphate <-> 3-Phospho-D-glyceroyl phosphate + H+ + Nicotinamide adenine dinucleotide - reduced in the cytosol. Glyceraldehyde-3-phosphate dehydrogenase (EC 1.2.1.59), encoded by WP_025318112.1.
- 3-Phospho-D-glycerate + ATP <-> 3-Phospho-D-glyceroyl phosphate + ADP in the cytosol. Phosphoglycerate kinase (EC 2.7.2.3), encoded by GbCGDNIH7_RS01645 [WP_011631020_1].
- D-Fructose 1,6-bisphosphate + H2O -> D-Fructose 6-phosphate + Phosphate in the cytosol. Fructose-bisphosphatase (EC 3.1.3.11), encoded by WP_011631832.1 or WP_011632101.1.
- ATP + D-Glucose -> ADP + D-Glucose 6-phosphate + H+ in the cytosol. Hexokinase (D-glucose:ATP) (EC 2.7.1.2), encoded by WP_025286471.1.
- D-Glycerate 2-phosphate <-> 3-Phospho-D-glycerate in the cytosol. Phosphoglycerate mutase (EC 5.4.2.12), encoded by WP_011632339.1 or WP_011633015.1 or WP_072563972.1.
- Glycogen -> Branching glycogen in the cytosol. 1,4-alpha-glucan branching enzyme (glycogen -> bglycogen) (EC 2.4.1.18), encoded by WP_011631457.1.
- Branching glycogen + Phosphate -> D-Glucose 1-phosphate in the cytosol. Glycogen phosphorylase (EC 2.4.1.1), encoded by GbCGDNIH7_RS12245 [WP_011633114_1].
- ATP + D-Glucose 1-phosphate + H+ -> ADPglucose + Diphosphate in the cytosol. Glucose-1-phosphate adenylyltransferase (EC 2.7.7.27), encoded by galU [WP_011631296_1] or WP_025319829.1.
- ADPglucose -> ADP + Glycogen + H+ in the cytosol. Glycogen synthase (ADPGlc) (EC 2.4.1.21), encoded by WP_011633041.1 or WP_043452611.1.
- Glycogen + Phosphate -> D-Glucose 1-phosphate in the cytosol. Glycogen phosphorylase, encoded by GbCGDNIH7_RS12245 [WP_011633114_1].
- Branching glycogen -> Glycogen in the cytosol. Glycogen debranching enzyme (bglycogen -> glycogen) (EC 2.4.1.18), encoded by WP_011631624.1 or glgX [WP_011632872_1].